A KEGG organism pathway
Organism: Pseudomonas tussilaginis (Prokaryotes > Bacteria > other Gammaproteobacteria > Pseudomonas)
Genes are placed on KEGG's reference pathway by orthology. The organism may not use every step.
Only part of this genome's gene assignments is listed here.

[Reactions]
D-Glutamate => UDP-N-acetylmuramoyl-L-alanyl-D-glutamate. ATP + UDP-N-acetylmuramoyl-L-alanine + D-Glutamate <=> ADP + Orthophosphate + UDP-N-acetylmuramoyl-L-alanyl-D-glutamate (R02783, EC 6.3.2.9). Catalysed by UDP-N-acetylmuramoylalanine--D-glutamate ligase: murD (QC631_004010).
L-Glutamate <=> D-Glutamate (R00260, EC 5.1.1.3). Catalysed by glutamate racemase: murI (QC631_021835).
D-Phenylalanine => Phenylpyruvate. D-Phenylalanine + H2O + Quinone <=> Phenylpyruvate + Ammonia + Hydroquinone (R01374, EC 1.4.5.1). Catalysed by D-amino-acid dehydrogenase: dadA (QC631_024875).
LL-2,6-Diaminoheptanedioate <=> meso-2,6-Diaminoheptanedioate (R02735, EC 5.1.1.7). Catalysed by diaminopimelate epimerase: dapF (QC631_024720).

Name of this pathway: D-Amino acid metabolism - Pseudomonas tussilaginis
KEGG pathway ptus00470
Class: Metabolism > Metabolism of other amino acids
